# RNA biosynthesis > transcriptional regulation > Homeobox  transcription factor superfamily > transcription factor (BEL)

Organism: Oryza sativa ssp. indica
Source: MapMan bin assignment (PLAZA 5.0)

Genes assigned to this bin (13):
- OsR498G0102332000.01
- OsR498G0510974500.01
- OsR498G1119454400.01
- OsR498G0305282000.01
- OsR498G0305151300.01
- OsR498G0306801400.01
- OsR498G0306802400.01
- OsR498G1220988600.01
- OsR498G1019096600.01
- OsR498G0611487900.01
- OsR498G0306994100.01
- OsR498G0203260900.01
- OsR498G1222172200.01

Identifier: 15.5.3.5
Parent bin: RNA biosynthesis > transcriptional regulation > Homeobox  transcription factor superfamily
